D-glycero-D-manno-heptose 7-phosphate biosynthesis in Terriglobus albidus

Class: Carbohydrate biosynthesis. Proteins placed by automatic annotation (unreviewed entries).

Sub-pathway: D-glycero-alpha-D-manno-heptose 7-phosphate and D-glycero-beta-D-manno-heptose 7-phosphate from sedoheptulose 7-phosphate
Step 1 of 1: D-sedoheptulose-7-phosphate isomerase (EC 5.3.1.28). Genes: gmhA (FTW19_12970, A0A5B9E9D9)
  2 D-sedoheptulose 7-phosphate = D-glycero-alpha-D-manno-heptose 7-phosphate + D-glycero-beta-D-manno-heptose 7-phosphate [RHEA:27489]
